Organism: Cryobacterium suzukii. Proteins placed by automatic annotation (unreviewed entries).

Sub-pathway: sn-glycerol 3-phosphate from glycerol
Step 1 of 1: glycerol kinase (EC 2.7.1.30). Genes: glpK (E3T39_13390, A0A4R9ADJ3), glpK (E3T39_11790, A0A4V3ISI9)
  glycerol + ATP = sn-glycerol 3-phosphate + ADP + H(+) [RHEA:21644]

Pathway: glycerol degradation via glycerol kinase pathway (polyol metabolism) in Cryobacterium suzukii.
